Pathway: Flagellar assembly - Rhizobium gallicum bv. gallicum
KEGG pathway rga02040
Organism: Rhizobium gallicum bv. gallicum (Prokaryotes > Bacteria > Alphaproteobacteria > Rhizobium)
Projected from a reference pathway through KEGG orthologs, so not all of it need apply to this organism.
Class: Cellular Processes > Cell motility

Genes
  fliE (RGR602_CH00716): flagellar hook basal body protein FliE [K02408]
  fliF (RGR602_CH00702): flagellar M-ring protein FliF [K02409]
  fliG (RGR602_CH00707): flagellar motor switch protein FliG [K02410]
  fliI (RGR602_CH00712): flagellum-specific ATP synthase [K02412; EC 7.4.2.8]
  fliL (RGR602_CH00722): flagellar basal body-associated protein FliL [K02415]
  fliM (RGR602_CH00709): flagellar motor switch protein FliM [K02416]
  fliN (RGR602_CH00708): flagellar motor switch protein FliN [K02417]
  fliP (RGR602_CH00723): flagellar biosynthetic protein FliP [K02419]
  fliQ (RGR602_CH00741): flagellar biosynthesis protein FliQ [K02420]
  RGR602_CH00743: flagellar biosynthesis protein FliR [K02421]
  flhA (RGR602_CH00742): flagellar biosynthesis protein FlhA [K02400]
  flhB (RGR602_CH00706): flagellar biosynthetic protein FlhB [K02401]
  flgA (RGR602_CH00718): flagellar basal body P-ring protein FlgA [K02386]
  flgB (RGR602_CH00714): flagellar basal body rod protein FlgB [K02387]
  flgC (RGR602_CH00715): flagellar basal body rod protein FlgC [K02388]
  flgD (RGR602_CH00740): flagellar basal body rod modification protein FlgD [K02389]
  flgE (RGR602_CH00735): flagellar hook protein FlgE [K02390]
  flgF (RGR602_CH00711): flagellar basal body rod protein FlgF [K02391]
  flgG (RGR602_CH00717): flagellar basal body rod protein FlgG [K02392]
  flgH (RGR602_CH00721): flagellar basal body L-ring protein FlgH [K02393]
  flgI (RGR602_CH00719): flagellar basal body P-ring protein FlgI [K02394]
  RGR602_CH00745: flagellar protein FlgJ [K02395]
  flgK (RGR602_CH00736): flagellar hook-associated protein FlgK [K02396]
  flgL (RGR602_CH00737): flagellar hook-associated protein FlgL [K02397]
  flaC-1 (RGR602_CH00725): flagellin C 1 [K02406]
  flaC-2 (RGR602_CH00726): flagellin C 2 [K02406]
  flaC-3 (RGR602_CH00727): flagellin C 3 [K02406]
  flaC-4 (RGR602_CH00728): flagellin C 4 [K02406]
  RGR602_CH02463: flagellin protein [K02406]
  flaC-5 (RGR602_CH04039): flagellin C 5 [K02406]
  motA (RGR602_CH00710): motility protein MotA [K02556]
  RGR602_CH03416: OmpA/MotB family outer membrane protein [K02557]
  motB (RGR602_CH00730): flagellar motor protein MotB [K02557]
  motC (RGR602_CH00731): chemotaxis protein MotC [K10564]
  RGR602_CH00732: chemotaxis motility protein [K10565]
  tcyA (RGR602_CH03954): L-cystine ABC transporter substrate-binding protein TcyA [K02424]
  sigA (RGR602_CH02595): RNA polymerase sigma factor RpoD/SigA [K03086]
  rpoN-2 (RGR602_PB00259): RNA polymerase sigma-54 factor RpoN 2 [K03092]
  rpoN-1 (RGR602_CH00434): RNA polymerase sigma-54 factor RpoN 1 [K03092]
